Ubiquinone biosynthesis in Hahella chejuensis KCTC 2396

Class: Cofactor biosynthesis. Proteins placed by automatic annotation (unreviewed entries).

Other members. Genes: ubiK (HCH_06396, Q2S8I1), ubiT (HCH_02213, Q2SJY3), ubiU (HCH_02212, Q2SJY4), ubiV (HCH_02211, Q2SJY5), ubiJ (HCH_01081, Q2SN13), ubiF (HCH_01072, Q2SN21), ubiH (HCH_01071, Q2SN22), HCH_00760 (Q2SNW7)
